Organism: Actinoplanes xinjiangensis. Proteins placed by automatic annotation (unreviewed entries).

Sub-pathway: chorismate from D-erythrose 4-phosphate and phosphoenolpyruvate
Step 1 of 7: 3-deoxy-7-phosphoheptulonate synthase (EC 2.5.1.54). Genes: BC793_12417 (A0A316EUY1), BC793_11544 (A0A316F7T6), BC793_104380 (A0A316FNC1)
  D-erythrose 4-phosphate + phosphoenolpyruvate + H2O = 7-phospho-2-dehydro-3-deoxy-D-arabino-heptonate + phosphate [RHEA:14717]
Step 3 of 7: 3-dehydroquinate dehydratase (EC 4.2.1.10). Genes: aroQ (BC793_119111, A0A316F4F8), aroQ (BC793_102118, A0A316FQM8)
  3-dehydroquinate = 3-dehydroshikimate + H2O [RHEA:21096]
Step 4 of 7: shikimate dehydrogenase (NADP(+)) (EC 1.1.1.25). Genes: aroE (BC793_119105, A0A316F7B9)
  shikimate + NADP(+) = 3-dehydroshikimate + NADPH + H(+) [RHEA:17737]
Step 5 of 7: shikimate kinase (EC 2.7.1.71). Genes: aroK (BC793_102122, A0A316FSJ5)
  shikimate + ATP = 3-phosphoshikimate + ADP + H(+) [RHEA:13121]
Step 6 of 7: 3-phosphoshikimate 1-carboxyvinyltransferase (EC 2.5.1.19). Genes: aroA (BC793_104425, A0A316FPY0), aroA (BC793_103489, A0A316FQM0)
  3-phosphoshikimate + phosphoenolpyruvate = 5-O-(1-carboxyvinyl)-3-phosphoshikimate + phosphate [RHEA:21256]
Step 7 of 7: chorismate synthase (EC 4.2.3.5). Genes: aroC (BC793_102123, A0A316FTQ9)
  5-O-(1-carboxyvinyl)-3-phosphoshikimate = chorismate + phosphate [RHEA:21020]

Pathway: chorismate biosynthesis (metabolic intermediate biosynthesis) in Actinoplanes xinjiangensis.
